A KEGG organism pathway
Organism: Azospirillum thiophilum (Prokaryotes > Bacteria > Alphaproteobacteria > Azospirillum)
Genes are placed on KEGG's reference pathway by orthology. The organism may not use every step.

Genes:
* AL072_01375: preprotein translocase subunit SecY [K03076]
* AL072_01540: preprotein translocase subunit SecE [K03073]
* AL072_12885: preprotein translocase subunit SecG [K03075]
* AL072_11940: preprotein translocase subunit SecF [K03074]
* AL072_11935: preprotein translocase subunit SecD [K12257]
* AL072_11930: preprotein translocase subunit YajC [K03210]
* AL072_01770: hypothetical protein [K03217]
* AL072_02260: preprotein translocase subunit SecA [K03070; EC 7.4.2.8]
* AL072_04575: preprotein translocase subunit SecB [K03071]
* AL072_01810: RNA-binding protein [K03106; EC 3.6.5.4]
* AL072_00440: cell division protein FtsY [K03110]
* AL072_07660: hypothetical protein [K03116]
* AL072_22570: preprotein translocase subunit TatA [K03116]
* AL072_22575: preprotein translocase subunit TatB [K03117]
* AL072_22580: preprotein translocase subunit TatC [K03118]
* AL072_10275: signal peptidase [K03100; EC 3.4.21.89]
* AL072_00815: peptidase A8 [K03101; EC 3.4.23.36]

Name of this pathway: Protein export - Azospirillum thiophilum
KEGG pathway ati03060
Class: Genetic Information Processing > Folding, sorting and degradation
